L-valine degradation in Polynucleobacter aenigmaticus

Class: Amino-acid degradation. Proteins placed by automatic annotation (unreviewed entries).

Member: 3-hydroxyisobutyrate dehydrogenase (EC 1.1.1.31). Genes: CBI30_05625 (A0A254PZ54)
  3-hydroxy-2-methylpropanoate + NAD(+) = 2-methyl-3-oxopropanoate + NADH + H(+) [RHEA:17681]
